A KEGG organism pathway
Organism: Levilactobacillus brevis ATCC 367 (Prokaryotes > Bacteria > Bacilli > Levilactobacillus)
Projected from a reference pathway through KEGG orthologs, so not all of it need apply to this organism.

Reactions:
  L-Tyrosine => L-Tyrosyl-tRNA(Tyr). ATP + L-Tyrosine + tRNA(Tyr) <=> AMP + Diphosphate + L-Tyrosyl-tRNA(Tyr) (R02918, EC 6.1.1.1). Catalysed by tyrosyl-tRNA synthetase: LVIS_0424, LVIS_2214.
  L-Alanine => L-Alanyl-tRNA. ATP + L-Alanine + tRNA(Ala) <=> AMP + Diphosphate + L-Alanyl-tRNA (R03038, EC 6.1.1.7). Catalysed by alanyl-tRNA synthetase: LVIS_1223.
  L-Arginine => L-Arginyl-tRNA(Arg). ATP + L-Arginine + tRNA(Arg) <=> AMP + Diphosphate + L-Arginyl-tRNA(Arg) (R03646, EC 6.1.1.19). Catalysed by arginyl-tRNA synthetase: LVIS_1491.
  L-Asparagine => L-Asparaginyl-tRNA(Asn). ATP + L-Asparagine + tRNA(Asn) <=> AMP + Diphosphate + L-Asparaginyl-tRNA(Asn) (R03648, EC 6.1.1.22). Catalysed by asparaginyl-tRNA synthetase: LVIS_2017.
  L-Asparaginyl-tRNA(Asn) => L-Aspartyl-tRNA(Asn). L-Asparaginyl-tRNA(Asn) + L-Glutamate + Orthophosphate + ADP <=> L-Aspartyl-tRNA(Asn) + L-Glutamine + ATP + H2O (R04212, EC 6.3.5.6). Catalysed by aspartyl-tRNA(Asn)/glutamyl-tRNA(Gln) amidotransferase subunit A: LVIS_1630; aspartyl-tRNA(Asn)/glutamyl-tRNA(Gln) amidotransferase subunit B: LVIS_1629; aspartyl-tRNA(Asn)/glutamyl-tRNA(Gln) amidotransferase subunit C: LVIS_1631.
  L-Cysteine => L-Cysteinyl-tRNA(Cys). ATP + L-Cysteine + tRNA(Cys) <=> AMP + Diphosphate + L-Cysteinyl-tRNA(Cys) (R03650, EC 6.1.1.16). Catalysed by cysteinyl-tRNA synthetase: LVIS_0580.
  L-Glutamate => L-Glutamyl-tRNA(Gln). ATP + L-Glutamate + tRNA(Gln) <=> AMP + Diphosphate + L-Glutamyl-tRNA(Gln) (R03651, EC 6.1.1.24). Catalysed by nondiscriminating glutamyl-tRNA synthetase: LVIS_0080, LVIS_0579.
  Glutaminyl-tRNA => L-Glutamyl-tRNA(Gln). Glutaminyl-tRNA + L-Glutamate + Orthophosphate + ADP <=> L-Glutamyl-tRNA(Gln) + L-Glutamine + ATP + H2O (R03905, EC 6.3.5.7). Catalysed by aspartyl-tRNA(Asn)/glutamyl-tRNA(Gln) amidotransferase subunit A: LVIS_1630; aspartyl-tRNA(Asn)/glutamyl-tRNA(Gln) amidotransferase subunit B: LVIS_1629; aspartyl-tRNA(Asn)/glutamyl-tRNA(Gln) amidotransferase subunit C: LVIS_1631.
  Glycine => Glycyl-tRNA(Gly). ATP + Glycine + tRNA(Gly) <=> AMP + Diphosphate + Glycyl-tRNA(Gly) (R03654, EC 6.1.1.14). Catalysed by glycyl-tRNA synthetase alpha chain: LVIS_0753; glycyl-tRNA synthetase beta chain: LVIS_0754.
  L-Histidine => L-Histidyl-tRNA(His). ATP + L-Histidine + tRNA(His) <=> AMP + Diphosphate + L-Histidyl-tRNA(His) (R03655, EC 6.1.1.21). Catalysed by histidyl-tRNA synthetase: LVIS_0735.
  L-Isoleucine => L-Isoleucyl-tRNA(Ile). ATP + L-Isoleucine + tRNA(Ile) <=> AMP + Diphosphate + L-Isoleucyl-tRNA(Ile) (R03656, EC 6.1.1.5). Catalysed by isoleucyl-tRNA synthetase: LVIS_1441.
  L-Leucine => L-Leucyl-tRNA. ATP + L-Leucine + tRNA(Leu) <=> AMP + Diphosphate + L-Leucyl-tRNA (R03657, EC 6.1.1.4). Catalysed by leucyl-tRNA synthetase: LVIS_1062.
  L-Lysine => L-Lysyl-tRNA. ATP + L-Lysine + tRNA(Lys) <=> AMP + Diphosphate + L-Lysyl-tRNA (R03658, EC 6.1.1.6). Catalysed by lysyl-tRNA synthetase, class II: LVIS_0071.
  L-Methionine => L-Methionyl-tRNA. ATP + L-Methionine + tRNA(Met) <=> AMP + Diphosphate + L-Methionyl-tRNA (R03659, EC 6.1.1.10). Catalysed by methionyl-tRNA synthetase: LVIS_0455.
  L-Methionyl-tRNA + 10-Formyltetrahydrofolate <=> Tetrahydrofolate + N-Formylmethionyl-tRNA (R03940, EC 2.1.2.9). Catalysed by methionyl-tRNA formyltransferase: LVIS_0965.
  L-Phenylalanine => L-Phenylalanyl-tRNA(Phe). ATP + L-Phenylalanine + tRNA(Phe) <=> AMP + Diphosphate + L-Phenylalanyl-tRNA(Phe) (R03660, EC 6.1.1.20). Catalysed by phenylalanyl-tRNA synthetase alpha chain: LVIS_1010; phenylalanyl-tRNA synthetase beta chain: LVIS_1009.
  L-Proline => L-Prolyl-tRNA(Pro). ATP + L-Proline + tRNA(Pro) <=> AMP + Diphosphate + L-Prolyl-tRNA(Pro) (R03661, EC 6.1.1.15). Catalysed by prolyl-tRNA synthetase: LVIS_1342.
  L-Serine => L-Seryl-tRNA(Ser). ATP + L-Serine + tRNA(Ser) <=> AMP + Diphosphate + L-Seryl-tRNA(Ser) (R03662, EC 6.1.1.11). Catalysed by seryl-tRNA synthetase: LVIS_1710.
  L-Threonine => L-Threonyl-tRNA(Thr). ATP + L-Threonine + tRNA(Thr) <=> AMP + Diphosphate + L-Threonyl-tRNA(Thr) (R03663, EC 6.1.1.3). Catalysed by threonyl-tRNA synthetase: LVIS_1036.
  L-Tryptophan => L-Tryptophanyl-tRNA(Trp). ATP + L-Tryptophan + tRNA(Trp) <=> AMP + Diphosphate + L-Tryptophanyl-tRNA(Trp) (R03664, EC 6.1.1.2). Catalysed by tryptophanyl-tRNA synthetase: LVIS_0448.
  L-Valine => L-Valyl-tRNA(Val). ATP + L-Valine + tRNA(Val) <=> AMP + Diphosphate + L-Valyl-tRNA(Val) (R03665, EC 6.1.1.9). Catalysed by valyl-tRNA synthetase: LVIS_1253.
  L-Aspartate => L-Aspartyl-tRNA(Asp). tRNA(Asp) + L-Aspartate + ATP <=> L-Aspartyl-tRNA(Asp) + Diphosphate + AMP (R05577, EC 6.1.1.12). Catalysed by aspartyl-tRNA synthetase: LVIS_0736.
  L-Glutamate => L-Glutamyl-tRNA(Glu). tRNA(Glu) + L-Glutamate + ATP <=> L-Glutamyl-tRNA(Glu) + Diphosphate + AMP (R05578, EC 6.1.1.24). Catalysed by nondiscriminating glutamyl-tRNA synthetase: LVIS_0080, LVIS_0579.
  L-Serine => L-Seryl-tRNA(Sec). ATP + L-Serine + tRNA(Sec) <=> AMP + Diphosphate + L-Seryl-tRNA(Sec) (R08218, EC 6.1.1.11). Catalysed by seryl-tRNA synthetase: LVIS_1710.

Other genes on the map:
  LVIS_t0528: tRNA-Ala [K14218]
  LVIS_t1543: tRNA-Ala [K14218]
  LVIS_t1841: tRNA-Ala [K14218]
  LVIS_t0657: tRNA-Arg [K14219]
  LVIS_t0659: tRNA-Arg [K14219]
  LVIS_t1165: tRNA-Arg [K14219]
  LVIS_t1579: tRNA-Arg [K14219]
  LVIS_t1704: tRNA-Arg [K14219]
  LVIS_t1937: tRNA-Arg [K14219]
  LVIS_t2126: tRNA-Arg [K14219]
  LVIS_t0531: tRNA-Asn [K14220]
  LVIS_t1540: tRNA-Asn [K14220]
  LVIS_t1152: tRNA-Asp [K14221]
  LVIS_t1159: tRNA-Asp [K14221]
  LVIS_t1536: tRNA-Asp [K14221]
  LVIS_t1531: tRNA-Cys [K14222]
  LVIS_t0074: tRNA-Gln [K14223]
  LVIS_t0537: tRNA-Gln [K14223]
  LVIS_t1305: tRNA-Gln [K14223]
  LVIS_t2146: tRNA-Gln [K14223]
  LVIS_t0073: tRNA-Glu [K14224]
  LVIS_t1154: tRNA-Glu [K14224]
  LVIS_t1306: tRNA-Glu [K14224]
  LVIS_t1538: tRNA-Glu [K14224]
  LVIS_t1157: tRNA-Gly [K14225]
  LVIS_t1166: tRNA-Gly [K14225]
  LVIS_t1492: tRNA-Gly [K14225]
  LVIS_t1706: tRNA-Gly [K14225]
  LVIS_t1532: tRNA-His [K14226]
  LVIS_t0527: tRNA-Ile [K14227]
  LVIS_t1156: tRNA-Ile [K14227]
  LVIS_t1544: tRNA-Ile [K14227]
  LVIS_t0549: tRNA-Leu [K14228]
  LVIS_t1510: tRNA-Leu [K14228]
  LVIS_t1530: tRNA-Leu [K14228]
  LVIS_t1705: tRNA-Leu [K14228]
  LVIS_t1708: tRNA-Leu [K14228]
  LVIS_t0028: tRNA-Lys [K14229]
  LVIS_t1168: tRNA-Lys [K14229]
  LVIS_t1109: pseudogene [K14230]
  LVIS_t1153: tRNA-Met [K14230]
  LVIS_t1160: tRNA-Met [K14230]
  LVIS_t1162: tRNA-Met [K14230]
  LVIS_t1163: tRNA-Met [K14230]
  LVIS_t1158: tRNA-Phe [K14231]
  LVIS_t1535: tRNA-Phe [K14231]
  LVIS_t1164: tRNA-Pro [K14232]
  LVIS_t1702: tRNA-Pro [K14232]
  LVIS_t1703: tRNA-Pro [K14232]
  LVIS_t1155: tRNA-Ser [K14233]
  LVIS_t1161: tRNA-Ser [K14233]
  LVIS_t1370: tRNA-Ser [K14233]
  LVIS_t1539: tRNA-Ser [K14233]
  LVIS_t0428: tRNA-Thr [K14234]
  LVIS_t0532: tRNA-Thr [K14234]
  LVIS_t1167: tRNA-Thr [K14234]
  LVIS_t1707: tRNA-Thr [K14234]
  LVIS_t1533: tRNA-Trp [K14235]
  LVIS_t0536: tRNA-Tyr [K14236]
  LVIS_t1111: tRNA-Tyr [K14236]
  LVIS_t1534: tRNA-Tyr [K14236]
  LVIS_t1169: tRNA-Val [K14237]
  LVIS_t1537: tRNA-Val [K14237]
  LVIS_t1709: tRNA-Val [K14237]

Compounds on the reference map, across all species:
L-Glutamate; Glycine; L-Alanine; L-Lysine; L-Aspartate; L-Arginine; L-Glutamine; L-Serine; L-Methionine; L-Tryptophan; L-Phenylalanine; L-Tyrosine; L-Cysteine; Tetrahydrofolate; L-Leucine; L-Histidine; L-Proline; L-Asparagine; L-Valine; L-Threonine; 10-Formyltetrahydrofolate; L-Isoleucine; L-Alanyl-tRNA; O-Phospho-L-serine; L-Lysyl-tRNA; L-Leucyl-tRNA; L-Arginyl-tRNA(Arg); Glutaminyl-tRNA; Glycyl-tRNA(Gly); L-Methionyl-tRNA; L-Seryl-tRNA(Ser); L-Valyl-tRNA(Val); L-Prolyl-tRNA(Pro); L-Tyrosyl-tRNA(Tyr); L-Aspartyl-tRNA(Asp); L-Glutamyl-tRNA(Glu); L-Histidyl-tRNA(His); L-Threonyl-tRNA(Thr); L-Cysteinyl-tRNA(Cys); L-Isoleucyl-tRNA(Ile); N-Formylmethionyl-tRNA; L-Asparaginyl-tRNA(Asn); L-Phenylalanyl-tRNA(Phe); L-Tryptophanyl-tRNA(Trp); L-Glutamyl-tRNA(Gln); L-Aspartyl-tRNA(Asn); L-Seryl-tRNA(Sec); L-Selenocysteinyl-tRNA(Sec); L-Pyrrolysine; O-Phosphoseryl-tRNA(Sec); O-Phosphoseryl-tRNA(Cys); L-Pyrrolysyl-tRNA(Pyl)

Name of this pathway: Aminoacyl-tRNA biosynthesis - Levilactobacillus brevis ATCC 367
KEGG pathway lbr00970
Class: Genetic Information Processing > Translation
